N(7)-methylguanine-tRNA biosynthesis in Trinickia caryophylli

Class: tRNA modification. Proteins placed by automatic annotation (unreviewed entries).

Member: tRNA (guanine(46)-N(7))-methyltransferase (EC 2.1.1.33). Genes: trmB (SAMN06295900_101437, A0A1X7CJI2)
  guanosine(46) in tRNA + S-adenosyl-L-methionine = N(7)-methylguanosine(46) in tRNA + S-adenosyl-L-homocysteine [RHEA:42708]
